Isopentenyl diphosphate biosynthesis via DXP pathway in Leptospira semungkisensis

Class: Isoprenoid biosynthesis. Proteins placed by automatic annotation (unreviewed entries).

Sub-pathway: isopentenyl diphosphate from 1-deoxy-D-xylulose 5-phosphate
Step 1 of 6: 1-deoxy-D-xylulose-5-phosphate reductoisomerase (EC 1.1.1.267). Genes: dxr (EHO59_13595, A0A4R9FQH8)
  2-C-methyl-D-erythritol 4-phosphate + NADP(+) = 1-deoxy-D-xylulose 5-phosphate + NADPH + H(+) [RHEA:13717]
Step 3 of 6: 4-(cytidine 5'-diphospho)-2-C-methyl-D-erythritol kinase (EC 2.7.1.148). Genes: ispE (EHO59_05410, A0A4R9G911)
  4-CDP-2-C-methyl-D-erythritol + ATP = 4-CDP-2-C-methyl-D-erythritol 2-phosphate + ADP + H(+) [RHEA:18437]
Step 4 of 6: 2-C-methyl-D-erythritol 2,4-cyclodiphosphate synthase (EC 4.6.1.12). Genes: ispF (EHO59_05865, A0A4R9G7Z0)
  4-CDP-2-C-methyl-D-erythritol 2-phosphate = 2-C-methyl-D-erythritol 2,4-cyclic diphosphate + CMP [RHEA:23864]
Step 5 of 6: (E)-4-hydroxy-3-methylbut-2-enyl-diphosphate synthase (flavodoxin) (EC 1.17.7.3); (E)-4-hydroxy-3-methylbut-2-enyl-diphosphate synthase (ferredoxin) (EC 1.17.7.1). Genes: ispG (EHO59_13950, A0A4R9FSX3)
  (2E)-4-hydroxy-3-methylbut-2-enyl diphosphate + oxidized [flavodoxin] + H2O + 2 H(+) = 2-C-methyl-D-erythritol 2,4-cyclic diphosphate + reduced [flavodoxin] [RHEA:43604]
  (2E)-4-hydroxy-3-methylbut-2-enyl diphosphate + 2 oxidized [2Fe-2S]-[ferredoxin] + H2O = 2-C-methyl-D-erythritol 2,4-cyclic diphosphate + 2 reduced [2Fe-2S]-[ferredoxin] + H(+) [RHEA:26119]
Step 6 of 6: 4-hydroxy-3-methylbut-2-enyl diphosphate reductase (EC 1.17.7.4). Genes: ispH (EHO59_14805, A0A4R9FN50)
  isopentenyl diphosphate + 2 oxidized [2Fe-2S]-[ferredoxin] + H2O = (2E)-4-hydroxy-3-methylbut-2-enyl diphosphate + 2 reduced [2Fe-2S]-[ferredoxin] + 2 H(+) [RHEA:24488]
  dimethylallyl diphosphate + 2 oxidized [2Fe-2S]-[ferredoxin] + H2O = (2E)-4-hydroxy-3-methylbut-2-enyl diphosphate + 2 reduced [2Fe-2S]-[ferredoxin] + 2 H(+) [RHEA:24825]
